Gemmobacter-aquarius (paromita98/RECONSTRUCTION-OF-GENOME-SCALE-METABOLIC-MODEL): starch degradation V
Organism: Paragemmobacter aquarius
12 reactions and 3 genes.

- Ribose 1-phosphate <-> ribose-5-phosphate in the cytosol. D-Ribose 1,5-phosphomutase (EC 5.4.2.2, 2.7.5.1), encoded by NZ_CP028918_1_1845861_1844242 or NZ_CP028918_1_2767470_2766277.
- alpha-D-Hexose 1-phosphate <-> alpha-D-Hexose 6-phosphate in the cytosol. alpha-D-Hexose 1-phosphate 1,6-phosphomutase (EC 5.4.2.2, 2.7.5.1), encoded by NZ_CP028918_1_1845861_1844242.
- Phosphate + Starch -> Glucose-1-phosphate + Amylose in the cytosol. 1,4-alpha-D-Glucan:orthophosphate alpha-D-glucosyltransferase (EC 2.4.1.1), encoded by NZ_CP028918_1_1855374_1853080.
- Glucose-1-phosphate <-> D-glucose-6-phosphate in the cytosol. alpha-D-Glucose 1-phosphate 1,6-phosphomutase (EC 5.4.2.2, 2.7.5.1), encoded by NZ_CP028918_1_1845861_1844242.
- Phosphate + branching glycogen <-> Glucose-1-phosphate + glycogen(n-1)branch in the cytosol. glycogen phosphorylase (EC 2.4.1.1), encoded by NZ_CP028918_1_1855374_1853080.
- Glucose-1-phosphate <-> beta-D-Glucose 6-phosphate in the cytosol. alpha-D-glucose 1,6-phosphomutase (EC 5.4.2.2, 2.7.5.1), encoded by NZ_CP028918_1_1845861_1844242.
- Maltose + Amylotriose <-> D-Glucose + Maltotetraose in the cytosol. Amylomaltase (maltotriose) (EC 2.4.1.25, 2.4.1.3), no gene assigned.
- Maltose + Maltotetraose <-> D-Glucose + Maltopentaose in the cytosol. Amylomaltase (maltotetraose) (EC 2.4.1.25, 2.4.1.3), no gene assigned.
- Maltose + Maltopentaose <-> D-Glucose + Maltohexaose in the cytosol. Amylomaltase (maltopentaose) (EC 2.4.1.25, 2.4.1.3), no gene assigned.
- Maltose + Maltohexaose <-> D-Glucose + Maltoheptaose in the cytosol. Amylomaltase (maltohexaose) (EC 2.4.1.25, 2.4.1.3), no gene assigned.
- Ribose 1-phosphate <-> alpha-D-Ribose 5-phosphate in the cytosol. D-Ribose 1,5-phosphomutase (EC 5.4.2.2, 2.7.5.1), encoded by NZ_CP028918_1_1845861_1844242 or NZ_CP028918_1_2767470_2766277.
- Phosphate + Dextrin -> Glucose-1-phosphate + Amylose in the cytosol. R06185 (EC 2.4.1.1), encoded by NZ_CP028918_1_1855374_1853080.